Valine, leucine and isoleucine biosynthesis - Phaeobacter sp. G2
KEGG pathway phae00290
Organism: Phaeobacter sp. G2 (Prokaryotes > Bacteria > Alphaproteobacteria > Phaeobacter)
Derived from the reference map by orthology, which does not show that the pathway is active here.
Class: Metabolism > Amino acid metabolism

## Valine/isoleucine biosynthesis, pyruvate => valine / 2-oxobutanoate => isoleucine (module M00019, complete in this genome)
Step 1: Pyruvate => (S)-2-Acetolactate. (S)-2-Acetolactate + CO2 <=> 2 Pyruvate (R00226, EC 2.2.1.6). Catalysed by acetolactate synthase I/II/III large subunit: N1037_10290, N1037_15465, N1037_16765, N1037_22485; acetolactate synthase I/III small subunit: ilvN (N1037_15470).
Step 2: (S)-2-Acetolactate <=> 3-Hydroxy-3-methyl-2-oxobutanoic acid (R05071, EC 1.1.1.86). Catalysed by ketol-acid reductoisomerase: ilvC (N1037_07030).
Step 3: 3-Hydroxy-3-methyl-2-oxobutanoic acid <=> (R)-2,3-Dihydroxy-3-methylbutanoate. (R)-2,3-Dihydroxy-3-methylbutanoate + NADP+ <=> 3-Hydroxy-3-methyl-2-oxobutanoic acid + NADPH + H+ (R04440, EC 1.1.1.86). Catalysed by ketol-acid reductoisomerase: ilvC.
* Alternative to steps 2-3: (S)-2-Acetolactate => (R)-2,3-Dihydroxy-3-methylbutanoate. (R)-2,3-Dihydroxy-3-methylbutanoate + NADP+ <=> (S)-2-Acetolactate + NADPH + H+ (R04439, EC 1.1.1.86). Catalysed by ketol-acid reductoisomerase: ilvC.
Step 4: (R)-2,3-Dihydroxy-3-methylbutanoate => 3-Methyl-2-oxobutanoic acid. (R)-2,3-Dihydroxy-3-methylbutanoate <=> 3-Methyl-2-oxobutanoic acid + H2O (R04441, EC 4.2.1.9). Catalysed by dihydroxy-acid dehydratase: ilvD (N1037_18700).
Step 5: 3-Methyl-2-oxobutanoic acid => L-Valine. L-Valine + 2-Oxoglutarate <=> 3-Methyl-2-oxobutanoic acid + L-Glutamate (R01214, EC 2.6.1.42). Catalysed by branched-chain amino acid aminotransferase: N1037_00780, N1037_01245, N1037_04550.
Step 6: New starting compound: 2-Oxobutanoate => (S)-2-Aceto-2-hydroxybutanoate. Pyruvate + 2-Oxobutanoate <=> (S)-2-Aceto-2-hydroxybutanoate + CO2 (R08648, EC 2.2.1.6). Catalysed by acetolactate synthase I/II/III large subunit: N1037_10290, N1037_15465, N1037_16765, N1037_22485; acetolactate synthase I/III small subunit: ilvN.
Step 7: (S)-2-Aceto-2-hydroxybutanoate <=> (R)-3-Hydroxy-3-methyl-2-oxopentanoate (R05069, EC 1.1.1.86). Catalysed by ketol-acid reductoisomerase: ilvC.
Step 8: (R)-3-Hydroxy-3-methyl-2-oxopentanoate <=> (R)-2,3-Dihydroxy-3-methylpentanoate. (R)-2,3-Dihydroxy-3-methylpentanoate + NADP+ <=> (R)-3-Hydroxy-3-methyl-2-oxopentanoate + NADPH + H+ (R05068, EC 1.1.1.86). Catalysed by ketol-acid reductoisomerase: ilvC.
Step 9: (R)-2,3-Dihydroxy-3-methylpentanoate => (S)-3-Methyl-2-oxopentanoic acid. (R)-2,3-Dihydroxy-3-methylpentanoate <=> (S)-3-Methyl-2-oxopentanoic acid + H2O (R05070, EC 4.2.1.9). Catalysed by dihydroxy-acid dehydratase: ilvD.
Step 10: (S)-3-Methyl-2-oxopentanoic acid => L-Isoleucine. L-Isoleucine + 2-Oxoglutarate <=> (S)-3-Methyl-2-oxopentanoic acid + L-Glutamate (R02199, EC 2.6.1.42). Catalysed by branched-chain amino acid aminotransferase: N1037_00780, N1037_01245, N1037_04550.

## Leucine biosynthesis, 2-oxoisovalerate => 2-oxoisocaproate (module M00432, complete in this genome)
Step 1: 3-Methyl-2-oxobutanoic acid + Acetyl-CoA => alpha-Isopropylmalate. alpha-Isopropylmalate + CoA <=> Acetyl-CoA + 3-Methyl-2-oxobutanoic acid + H2O (R01213, EC 2.3.3.13). Catalysed by 2-isopropylmalate synthase: N1037_05405, cimA (N1037_11745).
Step 2: alpha-Isopropylmalate <=> (2R,3S)-3-Isopropylmalate. alpha-Isopropylmalate <=> 2-Isopropylmaleate + H2O (R03968, EC 4.2.1.33). Catalysed by 3-isopropylmalate/(R)-2-methylmalate dehydratase large subunit: leuC (N1037_05045), leuC (N1037_18810); 3-isopropylmalate/(R)-2-methylmalate dehydratase small subunit: leuD (N1037_05050), leuD (N1037_18815). Then: (2R,3S)-3-Isopropylmalate <=> 2-Isopropylmaleate + H2O (R04001, EC 4.2.1.33). Catalysed by 3-isopropylmalate/(R)-2-methylmalate dehydratase large subunit: leuC; 3-isopropylmalate/(R)-2-methylmalate dehydratase small subunit: leuD.
Step 3: (2R,3S)-3-Isopropylmalate => 4-Methyl-2-oxopentanoate. (2R,3S)-3-Isopropylmalate + NAD+ <=> (2S)-2-Isopropyl-3-oxosuccinate + NADH + H+ (R04426, EC 1.1.1.85). Catalysed by 3-isopropylmalate dehydrogenase: leuB (N1037_05055), leuB (N1037_18840). Then: 4-Methyl-2-oxopentanoate + CO2 <=> (2S)-2-Isopropyl-3-oxosuccinate (R01652). Non-enzymatic.

## Isoleucine biosynthesis, pyruvate => 2-oxobutanoate (module M00535, partly present)
Step 1: Pyruvate => (R)-2-Methylmalate. Reaction R07399. No gene is listed for this step.
Step 2: (R)-2-Methylmalate => 2-Methylmaleate. (R)-2-Methylmalate <=> 2-Methylmaleate + H2O (R03896, EC 4.2.1.35). Catalysed by 3-isopropylmalate/(R)-2-methylmalate dehydratase large subunit: leuC; 3-isopropylmalate/(R)-2-methylmalate dehydratase small subunit: leuD.
Step 3: 2-Methylmaleate => D-erythro-3-Methylmalate. 2-Methylmaleate + H2O <=> D-erythro-3-Methylmalate (R03898, EC 4.2.1.35). Catalysed by 3-isopropylmalate/(R)-2-methylmalate dehydratase large subunit: leuC; 3-isopropylmalate/(R)-2-methylmalate dehydratase small subunit: leuD.
Step 4: D-erythro-3-Methylmalate => 2-Oxobutanoate. 2-Oxobutanoate + CO2 + NADH + H+ <=> D-erythro-3-Methylmalate + NAD+ (R00994, EC 1.1.1.85). Catalysed by 3-isopropylmalate dehydrogenase: leuB.

## Further reactions
* L-Threonine => 2-Oxobutanoate. L-Threonine <=> 2-Oxobutanoate + Ammonia (R00996, EC 4.3.1.19). Catalysed by threonine dehydratase: N1037_00125, ilvA (N1037_00750), N1037_17325.
* 3-Methyl-2-oxobutanoic acid => L-Valine. L-Valine + H2O + NAD+ <=> 3-Methyl-2-oxobutanoic acid + Ammonia + NADH + H+ (R01434, EC 1.4.1.9). Catalysed by leucine dehydrogenase: N1037_09940.
* (S)-3-Methyl-2-oxopentanoic acid => L-Isoleucine. L-Isoleucine + NAD+ + H2O <=> (S)-3-Methyl-2-oxopentanoic acid + Ammonia + NADH + H+ (R02196, EC 1.4.1.9). Catalysed by leucine dehydrogenase: N1037_09940.
* L-Leucine <=> 4-Methyl-2-oxopentanoate. L-Leucine + H2O + NAD+ <=> 4-Methyl-2-oxopentanoate + Ammonia + NADH + H+ (R01088, EC 1.4.1.9). Catalysed by leucine dehydrogenase: N1037_09940.
* L-Leucine <=> 4-Methyl-2-oxopentanoate. L-Leucine + 2-Oxoglutarate <=> 4-Methyl-2-oxopentanoate + L-Glutamate (R01090, EC 2.6.1.42). Catalysed by branched-chain amino acid aminotransferase: N1037_00780, N1037_01245, N1037_04550.

## Modules complete in this genome
* Valine/isoleucine biosynthesis, pyruvate => valine / 2-oxobutanoate => isoleucine (M00019)
* Isoleucine biosynthesis, threonine => 2-oxobutanoate => isoleucine (M00570)
* Leucine biosynthesis, 2-oxoisovalerate => 2-oxoisocaproate (M00432)
